Pathway: Starch and sucrose metabolism - Bacteroides ovatus
KEGG pathway boa00500
Organism: Bacteroides ovatus (Prokaryotes > Bacteria > Bacteroidota > Bacteroides)
Projected from a reference pathway through KEGG orthologs, so not all of it need apply to this organism.
Class: Metabolism > Carbohydrate metabolism

Glycogen degradation, glycogen => glucose-6P (module M00855, complete in this genome):
1) Starch => D-Glucose 1-phosphate. Starch + Orthophosphate <=> Amylose + D-Glucose 1-phosphate (R02111, EC 2.4.1.1). Catalysed by glycogen phosphorylase: malP (Bovatus_01305); 4-alpha-glucanotransferase: malQ (Bovatus_02217); pullulanase: pulA (Bovatus_01733).
2) D-Glucose 1-phosphate <=> D-Glucose 6-phosphate (R08639, EC 5.4.2.2). Catalysed by phosphoglucomutase: pgcA (Bovatus_01634).

Further reactions:
- ADP-glucose => Amylose. ADP-glucose + Amylose <=> ADP + Amylose (R02421, EC 2.4.1.21). Catalysed by starch synthase: glgA (Bovatus_04540).
- Amylose <=> Starch (R02110, EC 2.4.1.18). Catalysed by 1,4-alpha-glucan branching enzyme: glgB (Bovatus_00854).
- D-Glucose => D-Glucose 6-phosphate. ATP + D-Glucose <=> ADP + D-Glucose 6-phosphate (R00299, EC 2.7.1.1, 2.7.1.2). Catalysed by hexokinase: Bovatus_02430; glucokinase: nagK (Bovatus_02170), glkA (Bovatus_02643), glcK (Bovatus_04860).
- alpha,alpha-Trehalose => D-Glucose. alpha,alpha-Trehalose + H2O <=> 2 D-Glucose (R00010, EC 3.2.1.28). Catalysed by alpha,alpha-trehalase: Bovatus_02421.
- D-Glucose 6-phosphate <=> D-Fructose 6-phosphate (R00771, EC 5.3.1.9). Catalysed by glucose-6-phosphate isomerase: pgi (Bovatus_02188).
- UDP-glucose + D-Glucose 6-phosphate => alpha,alpha'-Trehalose 6-phosphate. UDP-glucose + alpha-D-Glucose 6-phosphate <=> UDP + alpha,alpha'-Trehalose 6-phosphate (R02737, EC 2.4.1.15). Catalysed by trehalose 6-phosphate synthase/phosphatase: otsA (Bovatus_02420).
- alpha,alpha'-Trehalose 6-phosphate => alpha,alpha-Trehalose. alpha,alpha'-Trehalose 6-phosphate + H2O <=> alpha,alpha-Trehalose + Orthophosphate (R02778, EC 3.1.3.12). Catalysed by trehalose 6-phosphate synthase/phosphatase: otsA.
- Cellobiose => D-Glucose. Cellobiose + H2O <=> 2 D-Glucose (R00306, EC 3.2.1.21). Catalysed by beta-glucosidase: bglX_1 (Bovatus_01321), bglB_1 (Bovatus_01536), bglX_2 (Bovatus_02432), bglX_3 (Bovatus_02460), xyl3A_1 (Bovatus_02536), bglB_2 (Bovatus_02941), bglX_4 (Bovatus_02942), bglB_3 (Bovatus_03064), bglX_5 (Bovatus_03075), bglX_6 (Bovatus_03146), bglX_7 (Bovatus_03153), bglX_8 (Bovatus_03159), bglX_9 (Bovatus_03167), bglB_4 (Bovatus_03424), bglX_10 (Bovatus_03683), bglB_5 (Bovatus_03700), xyl3A_2 (Bovatus_03716), xyl3A_3 (Bovatus_04381), bglX_11 (Bovatus_04948).
- Cellulose => Cellodextrin. Cellulose + H2O <=> Cellulose + Cellodextrin (R11307, EC 3.2.1.4). Catalysed by endoglucanase: eglS (Bovatus_03047), egl_1 (Bovatus_03051), egl_2 (Bovatus_03053), celD (Bovatus_03068), celA (Bovatus_03072).
- Cellodextrin => Cellobiose + D-Glucose. Cellodextrin + (n-2) H2O <=> (n-2) D-Glucose + Cellobiose (R02887, EC 3.2.1.21). Catalysed by beta-glucosidase: bglX_1, bglB_1, bglX_2, bglX_3, xyl3A_1, bglB_2, bglX_4, bglB_3, bglX_5, bglX_6, bglX_7, bglX_8, bglX_9, bglB_4, bglX_10, bglB_5, xyl3A_2, xyl3A_3, bglX_11.
- Cellodextrin <=> Cellobiose (R11308, EC 3.2.1.4). Catalysed by endoglucanase: eglS, egl_1, egl_2, celD, celA.
- Starch => D-Glucose. Starch + H2O <=> D-Glucose + Starch (R01790, EC 3.2.1.3). Catalysed by glucan 1,4-alpha-glucosidase: Bovatus_03808, Bovatus_04772.
- Starch <=> Dextrin + Maltose (R02112, EC 3.2.1.1). Catalysed by alpha-amylase: Bovatus_04538.
- Maltose => D-Glucose. Maltose + H2O <=> 2 D-Glucose (R00028, EC 3.2.1.20). Catalysed by alpha-glucosidase: Bovatus_00009, Bovatus_00960, Bovatus_02431, Bovatus_03166, yicI_6 (Bovatus_03177), yicI_10 (Bovatus_04099), Bovatus_04111, yicI_12 (Bovatus_04333).
- Maltose => D-Glucose + Amylose. Amylose + n D-Glucose <=> n Maltose (R05196, EC 2.4.1.25). Catalysed by 4-alpha-glucanotransferase: malQ.
- Dextrin => D-Glucose. Dextrin + H2O <=> D-Glucose + Dextrin (R01791, EC 3.2.1.3). Catalysed by glucan 1,4-alpha-glucosidase: Bovatus_03808, Bovatus_04772.
- Maltodextrin => Maltose. Maltodextrin + H2O <=> Maltose (R11262, EC 3.2.1.1). Catalysed by alpha-amylase: Bovatus_04538.
- Sucrose => D-Glucose + D-Fructose. Sucrose + H2O <=> D-Fructose + D-Glucose (R00801, EC 3.2.1.20). Catalysed by alpha-glucosidase: Bovatus_00009, Bovatus_00960, Bovatus_02431, Bovatus_03166, yicI_6, yicI_10, Bovatus_04111, yicI_12.
- D-Fructose => D-Fructose 6-phosphate. ATP + D-Fructose <=> ADP + D-Fructose 6-phosphate (R00760, EC 2.7.1.1, 2.7.1.4). Catalysed by hexokinase: Bovatus_02430; fructokinase: frlD (Bovatus_01823), rbsK_2 (Bovatus_03390).
- Dextran <=> Isomaltose (R11309, EC 3.2.1.11). Catalysed by dextranase: Bovatus_03178.
- beta-D-Glucoside => D-Glucose. beta-D-Glucoside + H2O <=> D-Glucose + ROH (R03527, EC 3.2.1.21). Catalysed by beta-glucosidase: bglX_1, bglB_1, bglX_2, bglX_3, xyl3A_1, bglB_2, bglX_4, bglB_3, bglX_5, bglX_6, bglX_7, bglX_8, bglX_9, bglB_4, bglX_10, bglB_5, xyl3A_2, xyl3A_3, bglX_11.

Modules complete in this genome:
- Glycogen degradation, glycogen => glucose-6P (M00855)
